Organism: Halorubrum hochstenium ATCC 700873. Proteins placed by automatic annotation (unreviewed entries).

Sub-pathway: FAD from FMN
Step 1 of 1: FAD synthase (EC 2.7.7.2). Genes: ribL (C467_09851, M0F542)
  FMN + ATP + H(+) = FAD + diphosphate [RHEA:17237]

Pathway: FAD biosynthesis (cofactor biosynthesis) in Halorubrum hochstenium ATCC 700873.
